Organism: Phaseolus vulgaris
Source: PlantRegMap
Method: promoter scan with the factor's binding motif, no further support

Genes with the motif in their promoter (401):
Phvul.001G009900, Phvul.001G010000, Phvul.001G010300, Phvul.001G015100, Phvul.001G015200, Phvul.001G026000, Phvul.001G036600, Phvul.001G041600, Phvul.001G052200, Phvul.001G056300, Phvul.001G060000, Phvul.001G071900, Phvul.001G080500, Phvul.001G083900, Phvul.001G092100, Phvul.001G119500, Phvul.001G122300, Phvul.001G125500, Phvul.001G136800, Phvul.001G138300, Phvul.001G138800, Phvul.001G140900, Phvul.001G156500, Phvul.001G159700, Phvul.001G160000,
Phvul.001G164900, Phvul.001G169500, Phvul.001G186200, Phvul.001G197500, Phvul.001G197600, Phvul.001G201700, Phvul.001G211100, Phvul.001G219000, Phvul.001G220600, Phvul.001G236000, Phvul.001G240400, Phvul.001G252100, Phvul.001G253700, Phvul.001G258300, Phvul.001G258800, Phvul.001G264100, Phvul.001G266300, Phvul.002G004000, Phvul.002G006500, Phvul.002G015600, Phvul.002G017800, Phvul.002G021000, Phvul.002G042300, Phvul.002G042500, Phvul.002G059700,
Phvul.002G099600, Phvul.002G112600, Phvul.002G118800, Phvul.002G119600, Phvul.002G127100, Phvul.002G133300, Phvul.002G135100, Phvul.002G142900, Phvul.002G144100, Phvul.002G144800, Phvul.002G144900, Phvul.002G151200, Phvul.002G164200, Phvul.002G165800, Phvul.002G166100, Phvul.002G168400, Phvul.002G169900, Phvul.002G186000, Phvul.002G187700, Phvul.002G195200, Phvul.002G198200, Phvul.002G198400, Phvul.002G200600, Phvul.002G201300, Phvul.002G205200,
Phvul.002G207000, Phvul.002G210100, Phvul.002G223200, Phvul.002G244000, Phvul.002G254200, Phvul.002G272200, Phvul.002G281600, Phvul.002G288100, Phvul.002G294900, Phvul.002G295400, Phvul.002G297800, Phvul.002G299100, Phvul.002G302900, Phvul.002G304600, Phvul.002G306600, Phvul.002G331000, Phvul.003G011700, Phvul.003G012800, Phvul.003G013100, Phvul.003G014200, Phvul.003G032400, Phvul.003G038600, Phvul.003G054000, Phvul.003G054700, Phvul.003G059300,
Phvul.003G087000, Phvul.003G111400, Phvul.003G112100, Phvul.003G112200, Phvul.003G112800, Phvul.003G122500, Phvul.003G123600, Phvul.003G126800, Phvul.003G127800, Phvul.003G133400, Phvul.003G135200, Phvul.003G150700, Phvul.003G157100, Phvul.003G164600, Phvul.003G167200, Phvul.003G171200, Phvul.003G175300, Phvul.003G177700, Phvul.003G179500, Phvul.003G184200, Phvul.003G186700, Phvul.003G188400, Phvul.003G190400, Phvul.003G210700, Phvul.003G244500,
Phvul.003G244600, Phvul.003G249100, Phvul.003G249300, Phvul.003G252200, Phvul.003G253200, Phvul.003G263700, Phvul.003G285400, Phvul.003G289800, Phvul.003G296000, Phvul.004G020000, Phvul.004G021200, Phvul.004G036200, Phvul.004G039400, Phvul.004G041800, Phvul.004G047900, Phvul.004G077400, Phvul.004G081900, Phvul.004G101900, Phvul.004G113500, Phvul.004G119200, Phvul.004G122600, Phvul.004G125700, Phvul.004G133500, Phvul.004G142900, Phvul.004G154800,
Phvul.004G158200, Phvul.004G158300, Phvul.004G169000, Phvul.004G172300, Phvul.004G174900, Phvul.004G176000, Phvul.005G000400, Phvul.005G008300, Phvul.005G013500, Phvul.005G016500, Phvul.005G019500, Phvul.005G020000, Phvul.005G024300, Phvul.005G024700, Phvul.005G038300, Phvul.005G038500, Phvul.005G039600, Phvul.005G042800, Phvul.005G050600, Phvul.005G053800, Phvul.005G080300, Phvul.005G083500, Phvul.005G084400, Phvul.005G084800, Phvul.005G086800,
Phvul.005G094400, Phvul.005G098600, Phvul.005G113800, Phvul.005G117100, Phvul.005G122900, Phvul.005G125000, Phvul.005G127400, Phvul.005G129200, Phvul.005G138300, Phvul.005G156400, Phvul.005G160400, Phvul.005G162300, Phvul.005G163300, Phvul.005G174300, Phvul.005G185200, Phvul.006G001300, Phvul.006G013400, Phvul.006G015300, Phvul.006G016900, Phvul.006G019500, Phvul.006G020900, Phvul.006G046300, Phvul.006G048700, Phvul.006G050600, Phvul.006G058400,
Phvul.006G069100, Phvul.006G078500, Phvul.006G080300, Phvul.006G084500, Phvul.006G086200, Phvul.006G091300, Phvul.006G096100, Phvul.006G116700, Phvul.006G116800, Phvul.006G119500, Phvul.006G119600, Phvul.006G122400, Phvul.006G123200, Phvul.006G127100, Phvul.006G129800, Phvul.006G144400, Phvul.006G145500, Phvul.006G167000, Phvul.006G168400, Phvul.006G170300, Phvul.006G178400, Phvul.006G185600, Phvul.006G190700, Phvul.006G202000, Phvul.006G204900,
Phvul.006G215700, Phvul.006G216500, Phvul.006G219200, Phvul.007G010500, Phvul.007G018600, Phvul.007G018900, Phvul.007G026100, Phvul.007G059200, Phvul.007G066600, Phvul.007G078400, Phvul.007G092500, Phvul.007G092700, Phvul.007G102900, Phvul.007G111700, Phvul.007G118900, Phvul.007G121500, Phvul.007G126500, Phvul.007G138700, Phvul.007G152300, Phvul.007G159000, Phvul.007G159300, Phvul.007G160000, Phvul.007G168500, Phvul.007G169300, Phvul.007G181300,
Phvul.007G193900, Phvul.007G212500, Phvul.007G222100, Phvul.007G223400, Phvul.007G234100, Phvul.007G243300, Phvul.007G243500, Phvul.007G247500, Phvul.007G247600, Phvul.007G251800, Phvul.007G266700, Phvul.007G269600, Phvul.007G274400, Phvul.007G279300, Phvul.007G280200, Phvul.008G002200, Phvul.008G011400, Phvul.008G011900, Phvul.008G025900, Phvul.008G027700, Phvul.008G031200, Phvul.008G041900, Phvul.008G045200, Phvul.008G049300, Phvul.008G070100,
Phvul.008G074500, Phvul.008G083500, Phvul.008G092400, Phvul.008G096700, Phvul.008G115000, Phvul.008G127200, Phvul.008G127300, Phvul.008G127800, Phvul.008G129600, Phvul.008G143600, Phvul.008G146900, Phvul.008G149200, Phvul.008G150200, Phvul.008G153400, Phvul.008G156900, Phvul.008G168200, Phvul.008G172500, Phvul.008G192000, Phvul.008G209000, Phvul.008G210600, Phvul.008G220900, Phvul.008G229600, Phvul.008G231900, Phvul.008G232600, Phvul.008G236200,
Phvul.008G245400, Phvul.008G253200, Phvul.008G254000, Phvul.008G261700, Phvul.008G262500, Phvul.008G283100, Phvul.008G287700, Phvul.008G291300, Phvul.009G002500, Phvul.009G002600, Phvul.009G007500, Phvul.009G011000, Phvul.009G014800, Phvul.009G015200, Phvul.009G044000, Phvul.009G045300, Phvul.009G056400, Phvul.009G077900, Phvul.009G083300, Phvul.009G107600, Phvul.009G111100, Phvul.009G114600, Phvul.009G119900, Phvul.009G123400, Phvul.009G129700,
Phvul.009G130400, Phvul.009G135400, Phvul.009G161200, Phvul.009G163700, Phvul.009G167800, Phvul.009G173100, Phvul.009G173300, Phvul.009G183000, Phvul.009G185600, Phvul.009G189900, Phvul.009G190800, Phvul.009G212000, Phvul.009G221800, Phvul.009G228700, Phvul.009G230000, Phvul.009G234500, Phvul.009G234600, Phvul.009G240100, Phvul.009G240500, Phvul.009G247900, Phvul.009G249900, Phvul.009G251000, Phvul.009G259000, Phvul.010G019000, Phvul.010G020700,
Phvul.010G024000, Phvul.010G032000, Phvul.010G038900, Phvul.010G042800, Phvul.010G043100, Phvul.010G049000, Phvul.010G050600, Phvul.010G056700, Phvul.010G064200, Phvul.010G065500, Phvul.010G069000, Phvul.010G074900, Phvul.010G101100, Phvul.010G103800, Phvul.010G108300, Phvul.010G140600, Phvul.010G153500, Phvul.010G156800, Phvul.010G161700, Phvul.010G162600, Phvul.011G003800, Phvul.011G008000, Phvul.011G020800, Phvul.011G023500, Phvul.011G028500,
Phvul.011G034100, Phvul.011G038200, Phvul.011G061800, Phvul.011G067200, Phvul.011G067700, Phvul.011G068100, Phvul.011G075700, Phvul.011G076200, Phvul.011G086700, Phvul.011G101600, Phvul.011G107000, Phvul.011G121100, Phvul.011G129100, Phvul.011G129700, Phvul.011G135800, Phvul.011G144100, Phvul.011G160300, Phvul.011G162000, Phvul.011G172400, Phvul.011G180100, Phvul.011G182800, Phvul.011G185600, Phvul.011G208200, Phvul.011G213100, Phvul.L003600,
Phvul.L009400

Regulon: Phvul.004G143100 targets
